CTP biosynthesis via de novo pathway in Streptomyces marianii

Class: Pyrimidine metabolism. Proteins placed by automatic annotation (unreviewed entries).

Sub-pathway: UDP from UMP (UMPK route)
Step 1 of 1: UMP kinase (EC 2.7.4.22). Genes: pyrH (FEF34_10060, A0A5R9E607)
  UMP + ATP = UDP + ADP [RHEA:24400]

Sub-pathway: CTP from UDP
Step 2 of 2: CTP synthase (glutamine hydrolyzing) (EC 6.3.4.2). Genes: FEF34_33380 (A0A5R9EH93)
  UTP + L-glutamine + ATP + H2O = CTP + L-glutamate + ADP + phosphate + 2 H(+) [RHEA:26426]
Step 2 of 2: CTP synthase (glutamine hydrolyzing) (EC 6.3.4.2). Genes: pyrG (FEF34_30760, A0A5R9E9I3)
  UTP + L-glutamine + ATP + H2O = CTP + L-glutamate + ADP + phosphate + 2 H(+) [RHEA:26426]
  L-glutamine + H2O = L-glutamate + NH4(+) [RHEA:15889]
  UTP + NH4(+) + ATP = CTP + ADP + phosphate + 2 H(+) [RHEA:16597]
